umbelliferone biosynthesis in Minicystis rosea
Subsystem of Minicystis-rosea (paromita98/RECONSTRUCTION-OF-GENOME-SCALE-METABOLIC-MODEL), a genome-scale metabolic model of Minicystis rosea. It holds 6 reactions and 5 genes.

reaction | equation | compartment | EC | gene rule | PMID
4-Coumarate:CoA ligase (AMP-forming) | ATP + CoA + 4-Coumarate -> H+ + AMP + PPi + 4-Coumaroyl-CoA | cytosol | 6.2.1.12 | NZ_CP016211_1_5548395_5550164 | -
Caffeate:CoA ligase (AMP-forming) | ATP + CoA + Caffeate -> H+ + AMP + PPi + Caffeoyl-CoA | cytosol | 6.2.1.12 | NZ_CP016211_1_5548395_5550164 | -
Ferulate:CoA ligase (AMP-forming) | ATP + CoA + Ferulate -> H+ + AMP + PPi + Feruloyl-CoA | cytosol | 6.2.1.12 | NZ_CP016211_1_13304001_13305551 or NZ_CP016211_1_4373717_4372296 or NZ_CP016211_1_5282136_5280625 or NZ_CP016211_1_5548395_5550164 or NZ_CP016211_1_8035431_8036960 | -
Sinapate:CoA ligase (AMP-forming) | ATP + CoA + Sinapate -> H+ + AMP + PPi + Sinapoyl-CoA | cytosol | 6.2.1.12 | NZ_CP016211_1_5548395_5550164 | -
trans-Cinnamate:CoA ligase (AMP-forming) | ATP + CoA + (E)-Cinnamate -> H+ + AMP + PPi + Cinnamoyl-CoA | cytosol | 6.2.1.12 | NZ_CP016211_1_5548395_5550164 | -
4-coumarate:CoA ligase (AMP-forming) | ATP + CoA + 5-Hydroxyferulate -> AMP + PPi + 5-Hydroxyferuloyl-CoA | cytosol | 6.2.1.12 | NZ_CP016211_1_5548395_5550164 | -

Genes: NZ_CP016211_1_5548395_5550164, NZ_CP016211_1_13304001_13305551, NZ_CP016211_1_4373717_4372296, NZ_CP016211_1_5282136_5280625, NZ_CP016211_1_8035431_8036960